One subsystem of GAPFILLING (hanpo-GEM), a genome-scale metabolic model of Ogataea polymorpha: 24 reactions and 2 genes.

- ATP + 1-phosphatidyl-1D-myo-inositol 4-phosphate (1-16:0, 2-16:1) => ADP + H+ + 1-phosphatidyl-1D-myo-inositol 4,5-bisphosphate (1-16:0, 2-16:1) in the nucleus. PI 4-P 5-kinase (1-16:0, 2-16:1), nucleus (EC 2.7.1.68), encoded by Hanpo2_45305. Included by getModelFromHomology
- ATP + 1-phosphatidyl-1D-myo-inositol 4-phosphate (1-16:1, 2-16:1) => ADP + H+ + 1-phosphatidyl-1D-myo-inositol 4,5-bisphosphate (1-16:1, 2-16:1) in the nucleus. PI 4-P 5-kinase (1-16:1, 2-16:1), nucleus (EC 2.7.1.68), encoded by Hanpo2_45305. Included by getModelFromHomology
- ATP + 1-phosphatidyl-1D-myo-inositol 4-phosphate (1-18:0, 2-16:1) => ADP + H+ + 1-phosphatidyl-1D-myo-inositol 4,5-bisphosphate (1-18:0, 2-16:1) in the nucleus. PI 4-P 5-kinase (1-18:0, 2-16:1), nucleus (EC 2.7.1.68), encoded by Hanpo2_45305. Included by getModelFromHomology
- ATP + 1-phosphatidyl-1D-myo-inositol 4-phosphate (1-18:1, 2-16:1) => ADP + H+ + 1-phosphatidyl-1D-myo-inositol 4,5-bisphosphate (1-18:1, 2-16:1) in the nucleus. PI 4-P 5-kinase (1-18:1, 2-16:1), nucleus (EC 2.7.1.68), encoded by Hanpo2_45305. Included by getModelFromHomology
- ATP + 1-phosphatidyl-1D-myo-inositol 4-phosphate (1-16:0, 2-18:1) => ADP + H+ + 1-phosphatidyl-1D-myo-inositol 4,5-bisphosphate (1-16:0, 2-18:1) in the nucleus. PI 4-P 5-kinase (1-16:0, 2-18:1), nucleus (EC 2.7.1.68), encoded by Hanpo2_45305. Included by getModelFromHomology
- ATP + 1-phosphatidyl-1D-myo-inositol 4-phosphate (1-16:1, 2-18:1) => ADP + H+ + 1-phosphatidyl-1D-myo-inositol 4,5-bisphosphate (1-16:1, 2-18:1) in the nucleus. PI 4-P 5-kinase (1-16:1, 2-18:1), nucleus (EC 2.7.1.68), encoded by Hanpo2_45305. Included by getModelFromHomology
- ATP + 1-phosphatidyl-1D-myo-inositol 4-phosphate (1-18:0, 2-18:1) => ADP + H+ + 1-phosphatidyl-1D-myo-inositol 4,5-bisphosphate (1-18:0, 2-18:1) in the nucleus. PI 4-P 5-kinase (1-18:0, 2-18:1), nucleus (EC 2.7.1.68), encoded by Hanpo2_45305. Included by getModelFromHomology
- ATP + 1-phosphatidyl-1D-myo-inositol 4-phosphate (1-18:1, 2-18:1) => ADP + H+ + 1-phosphatidyl-1D-myo-inositol 4,5-bisphosphate (1-18:1, 2-18:1) in the nucleus. PI 4-P 5-kinase (1-18:1, 2-18:1), nucleus (EC 2.7.1.68), encoded by Hanpo2_45305. Included by getModelFromHomology
- ATP + 1-phosphatidyl-1D-myo-inositol 4-phosphate (1-16:0, 2-16:1) => H+ + ADP + 1-phosphatidyl-1D-myo-inositol 4,5-bisphosphate (1-16:0, 2-16:1) in the cell envelope. PI 4-P 5-kinase (1-16:0, 2-16:1), cell envelope (EC 2.7.1.68), encoded by Hanpo2_45305. Included by getModelFromHomology
- ATP + 1-phosphatidyl-1D-myo-inositol 4-phosphate (1-16:1, 2-16:1) => H+ + ADP + 1-phosphatidyl-1D-myo-inositol 4,5-bisphosphate (1-16:1, 2-16:1) in the cell envelope. PI 4-P 5-kinase (1-16:1, 2-16:1), cell envelope (EC 2.7.1.68), encoded by Hanpo2_45305. Included by getModelFromHomology
- ATP + 1-phosphatidyl-1D-myo-inositol 4-phosphate (1-18:0, 2-16:1) => H+ + ADP + 1-phosphatidyl-1D-myo-inositol 4,5-bisphosphate (1-18:0, 2-16:1) in the cell envelope. PI 4-P 5-kinase (1-18:0, 2-16:1), cell envelope (EC 2.7.1.68), encoded by Hanpo2_45305. Included by getModelFromHomology
- ATP + 1-phosphatidyl-1D-myo-inositol 4-phosphate (1-18:1, 2-16:1) => H+ + ADP + 1-phosphatidyl-1D-myo-inositol 4,5-bisphosphate (1-18:1, 2-16:1) in the cell envelope. PI 4-P 5-kinase (1-18:1, 2-16:1), cell envelope (EC 2.7.1.68), encoded by Hanpo2_45305. Included by getModelFromHomology
- ATP + 1-phosphatidyl-1D-myo-inositol 4-phosphate (1-16:0, 2-18:1) => H+ + ADP + 1-phosphatidyl-1D-myo-inositol 4,5-bisphosphate (1-16:0, 2-18:1) in the cell envelope. PI 4-P 5-kinase (1-16:0, 2-18:1), cell envelope (EC 2.7.1.68), encoded by Hanpo2_45305. Included by getModelFromHomology
- ATP + 1-phosphatidyl-1D-myo-inositol 4-phosphate (1-16:1, 2-18:1) => H+ + ADP + 1-phosphatidyl-1D-myo-inositol 4,5-bisphosphate (1-16:1, 2-18:1) in the cell envelope. PI 4-P 5-kinase (1-16:1, 2-18:1), cell envelope (EC 2.7.1.68), encoded by Hanpo2_45305. Included by getModelFromHomology
- ATP + 1-phosphatidyl-1D-myo-inositol 4-phosphate (1-18:0, 2-18:1) => H+ + ADP + 1-phosphatidyl-1D-myo-inositol 4,5-bisphosphate (1-18:0, 2-18:1) in the cell envelope. PI 4-P 5-kinase (1-18:0, 2-18:1), cell envelope (EC 2.7.1.68), encoded by Hanpo2_45305. Included by getModelFromHomology
- ATP + 1-phosphatidyl-1D-myo-inositol 4-phosphate (1-18:1, 2-18:1) => H+ + ADP + 1-phosphatidyl-1D-myo-inositol 4,5-bisphosphate (1-18:1, 2-18:1) in the cell envelope. PI 4-P 5-kinase (1-18:1, 2-18:1), cell envelope (EC 2.7.1.68), encoded by Hanpo2_45305. Included by getModelFromHomology
- phosphatidylcholine (1-16:0, 2-16:1) + H2O => choline + H+ + phosphatidate (1-16:0, 2-16:1) in the cell envelope. PC phospholipase D (1-16:0, 2-16:1), cell envelope (EC 3.1.4.4), encoded by Hanpo2_97364. Included by getModelFromHomology
- H2O + phosphatidylcholine (1-16:1, 2-16:1) => choline + H+ + phosphatidate (1-16:1, 2-16:1) in the cell envelope. PC phospholipase D (1-16:1, 2-16:1), cell envelope (EC 3.1.4.4), encoded by Hanpo2_97364. Included by getModelFromHomology
- H2O + phosphatidylcholine (1-18:0, 2-16:1) => choline + H+ + phosphatidate (1-18:0, 2-16:1) in the cell envelope. PC phospholipase D (1-18:0, 2-16:1), cell envelope (EC 3.1.4.4), encoded by Hanpo2_97364. Included by getModelFromHomology
- H2O + phosphatidylcholine (1-18:1, 2-16:1) => choline + H+ + phosphatidate (1-18:1, 2-16:1) in the cell envelope. PC phospholipase D (1-18:1, 2-16:1), cell envelope (EC 3.1.4.4), encoded by Hanpo2_97364. Included by getModelFromHomology
- H2O + phosphatidylcholine (1-16:0, 2-18:1) => choline + H+ + phosphatidate (1-16:0, 2-18:1) in the cell envelope. PC phospholipase D (1-16:0, 2-18:1), cell envelope (EC 3.1.4.4), encoded by Hanpo2_97364. Included by getModelFromHomology
- H2O + phosphatidylcholine (1-16:1, 2-18:1) => choline + H+ + phosphatidate (1-16:1, 2-18:1) in the cell envelope. PC phospholipase D (1-16:1, 2-18:1), cell envelope (EC 3.1.4.4), encoded by Hanpo2_97364. Included by getModelFromHomology
- H2O + phosphatidylcholine (1-18:0, 2-18:1) => choline + H+ + phosphatidate (1-18:0, 2-18:1) in the cell envelope. PC phospholipase D (1-18:0, 2-18:1), cell envelope (EC 3.1.4.4), encoded by Hanpo2_97364. Included by getModelFromHomology
- H2O + phosphatidylcholine (1-18:1, 2-18:1) => choline + H+ + phosphatidate (1-18:1, 2-18:1) in the cell envelope. PC phospholipase D (1-18:1, 2-18:1), cell envelope (EC 3.1.4.4), encoded by Hanpo2_97364. Included by getModelFromHomology

Subsystem: Endocytosis